XMP biosynthesis via salvage pathway in Aerococcus urinaehominis

Class: Purine metabolism. Proteins placed by automatic annotation (unreviewed entries).

Sub-pathway: XMP from xanthine
Step 1 of 1: xanthine phosphoribosyltransferase (EC 2.4.2.22). Genes: xpt (AWM75_06090, A0A120IAY8)
  XMP + diphosphate = xanthine + 5-phospho-alpha-D-ribose 1-diphosphate [RHEA:10800]
